# HCA2 targets

Organism: Arabidopsis thaliana
Source: PlantRegMap

Targets with a motif in open or footprinted chromatin (2592):
4CL5, A/N-InvD, AAPT2, ABC1, ABCA1, ABCB15, ABCB27, ABCC4, ABCD1, ABCF4, ABCG14, ABCI10, ABCI7, ABO3, ABO5, ACA8, ACBP1, ACBP3, ACHT5, ACR10, ACR8, ACS10, ACT8, ADA2B, ADF1,
ADF5, ADR1, AFB2, AFP2, AGD1, AGD6, AGG3, AGL15, AGL16, AGL17, AGL31, AGL6, AGL65, AGL71, AGL77, AGP3, AGP9, AGT, AIL7, AILP1, AIR9, AL6, AL7, ALAAT2, ALATS,
ALDH10A8, ALDH2B4, ALDH3H1, ALE2, ALG12, ALIS1, ALMT9, alpha-ADR, ALY2, AMT1;2, ANAC087, AP19, APEM9, APK2B, APR2, APY1, ARAC5, ARF17, ARF18, ARF2, ARGOS, ARI13, ARI15, ARK2, ARLA1C,
ARO2, ARR7, ARSK1, AS1, ASD1, AT-HSFB2B, AT-P4H-1, AT1G01300, AT1G01710, AT1G02260, AT1G02380, AT1G02391, AT1G02620, AT1G02890, AT1G02990, AT1G03200, AT1G03220, AT1G03260, AT1G03270, AT1G03440, AT1G03730, AT1G03960, AT1G04150, AT1G04445, AT1G04930,
AT1G04945, AT1G05140, AT1G05150, AT1G05700, AT1G05894, AT1G06050, AT1G06060, AT1G06148, AT1G06420, AT1G06650, AT1G06690, AT1G06700, AT1G06900, AT1G07128, AT1G07160, AT1G07170, AT1G07210, AT1G07220, AT1G07270, AT1G07660, AT1G07870, AT1G07990, AT1G08040, AT1G08050, AT1G08110,
AT1G08170, AT1G08315, AT1G08400, AT1G08410, AT1G08760, AT1G09060, AT1G09250, AT1G09440, AT1G09460, AT1G09470, AT1G09480, AT1G09620, AT1G09640, AT1G09645, AT1G09660, AT1G09710, AT1G10120, AT1G10220, AT1G10410, AT1G10865, AT1G10900, AT1G10980, AT1G11020, AT1G11050, AT1G11110,
AT1G11160, AT1G11410, AT1G11572, AT1G11608, AT1G11860, AT1G12120, AT1G12330, AT1G12380, AT1G12451, AT1G12890, AT1G13030, AT1G13040, AT1G13195, AT1G13360, AT1G13510, AT1G13880, AT1G13930, AT1G13940, AT1G14040, AT1G14185, AT1G14270, AT1G14460, AT1G14640, AT1G15010, AT1G15015,
AT1G15370, AT1G15400, AT1G15430, AT1G15650, AT1G15670, AT1G15740, AT1G15800, AT1G15810, AT1G15970, AT1G16000, AT1G16170, AT1G16180, AT1G16760, AT1G17145, AT1G17330, AT1G17340, AT1G17360, AT1G17490, AT1G17520, AT1G17665, AT1G17940, AT1G18415, AT1G18440, AT1G18740, AT1G18745,
AT1G18900, AT1G19200, AT1G19240, AT1G19660, AT1G19835, AT1G19880, AT1G20120, AT1G20170, AT1G20180, AT1G20220, AT1G20380, AT1G20500, AT1G20800, AT1G20810, AT1G20920, AT1G21350, AT1G21550, AT1G21560, AT1G21660, AT1G22160, AT1G22520, AT1G22830, AT1G22900, AT1G23000, AT1G23070,
AT1G24010, AT1G24210, AT1G24256, AT1G24330, AT1G24510, AT1G25275, AT1G25500, AT1G26620, AT1G26640, AT1G26650, AT1G26771, AT1G26850, AT1G27150, AT1G27180, AT1G27290, AT1G28190, AT1G28240, AT1G28400, AT1G28660, AT1G29160, AT1G29357, AT1G30080, AT1G30280, AT1G30320, AT1G30660,
AT1G30800, AT1G30845, AT1G31130, AT1G31220, AT1G31410, AT1G31772, AT1G31940, AT1G33250, AT1G33265, AT1G33700, AT1G33970, AT1G35190, AT1G35255, AT1G35490, AT1G45000, AT1G45010, AT1G45015, AT1G45180, AT1G47740, AT1G47900, AT1G48100, AT1G48170, AT1G48450, AT1G48490, AT1G48580,
AT1G48745, AT1G49220, AT1G49245, AT1G49420, AT1G49590, AT1G49640, AT1G49840, AT1G49850, AT1G49900, AT1G50450, AT1G50570, AT1G50732, AT1G50890, AT1G50930, AT1G51350, AT1G51550, AT1G51570, AT1G51650, AT1G52190, AT1G52300, AT1G52342, AT1G52370, AT1G52855, AT1G53345, AT1G53380,
AT1G53610, AT1G53980, AT1G54020, AT1G54217, AT1G54730, AT1G54740, AT1G55340, AT1G55475, AT1G55750, AT1G56230, AT1G56520, AT1G56530, AT1G56720, AT1G57700, AT1G58400, AT1G58590, AT1G60070, AT1G60560, AT1G60570, AT1G60610, AT1G60670, AT1G60890, AT1G60970, AT1G61100, AT1G61350,
AT1G61480, AT1G62045, AT1G62310, AT1G62790, AT1G62870, AT1G62970, AT1G63110, AT1G63420, AT1G63430, AT1G63580, AT1G63855, AT1G64210, AT1G64355, AT1G64850, AT1G65010, AT1G65020, AT1G65030, AT1G65150, AT1G65160, AT1G65510, AT1G66173, AT1G66430, AT1G66620, AT1G66890, AT1G67050,
AT1G67060, AT1G67210, AT1G67250, AT1G67410, AT1G67460, AT1G67470, AT1G67530, AT1G67540, AT1G67720, AT1G68160, AT1G68220, AT1G68330, AT1G68340, AT1G68430, AT1G68440, AT1G68500, AT1G68552, AT1G68780, AT1G68845, AT1G69130, AT1G69170, AT1G69360, AT1G69420, AT1G69460, AT1G69470,
AT1G69580, AT1G69790, AT1G69910, AT1G69980, AT1G70570, AT1G70590, AT1G70740, AT1G70780, AT1G70782, AT1G70810, AT1G70900, AT1G70949, AT1G70950, AT1G71110, AT1G71170, AT1G71410, AT1G71420, AT1G71430, AT1G71530, AT1G71970, AT1G72160, AT1G72170, AT1G72416, AT1G72780, AT1G72800,
AT1G73110, AT1G73130, AT1G73380, AT1G73400, AT1G73490, AT1G73760, AT1G73770, AT1G73850, AT1G73950, AT1G73980, AT1G74300, AT1G74330, AT1G74470, AT1G74510, AT1G74545, AT1G74570, AT1G74580, AT1G74780, AT1G74800, AT1G74860, AT1G74990, AT1G75060, AT1G75200, AT1G75210, AT1G75230,
AT1G75388, AT1G75400, AT1G75580, AT1G75860, AT1G75870, AT1G75890, AT1G75970, AT1G76200, AT1G76550, AT1G76660, AT1G76700, AT1G76820, AT1G76830, AT1G76994, AT1G77020, AT1G77060, AT1G77250, AT1G77260, AT1G77460, AT1G77500, AT1G77525, AT1G77550, AT1G77560, AT1G77570, AT1G77580,
AT1G77680, AT1G77770, AT1G77890, AT1G77992, AT1G78310, AT1G78460, AT1G78480, AT1G78790, AT1G78865, AT1G78880, AT1G78882, AT1G78890, AT1G79020, AT1G79080, AT1G79090, AT1G79100, AT1G79640, AT1G79870, AT1G79910, AT1G79980, AT1G79990, AT1G80030, AT1G80060, AT1G80170, AT1G80280,
AT1G80400, AT1G80720, AT1G80745, AT1G80831, AT1G80865, AT1G80910, AT1G80930, AT2G01130, AT2G01480, AT2G01818, AT2G02970, AT2G03505, AT2G05510, AT2G05760, AT2G05920, AT2G07180, AT2G07739, AT2G07764, AT2G10940, AT2G13290, AT2G13550, AT2G13660, AT2G13665, AT2G14045, AT2G14850,
AT2G14870, AT2G14880, AT2G15830, AT2G16460, AT2G16595, AT2G16790, AT2G16800, AT2G17060, AT2G17300, AT2G17530, AT2G17540, AT2G17705, AT2G17990, AT2G18162, AT2G18600, AT2G18630, AT2G18740, AT2G18860, AT2G18910, AT2G19310, AT2G19700, AT2G19710, AT2G19780, AT2G20480, AT2G20710,
AT2G20723, AT2G20830, AT2G21640, AT2G22100, AT2G22120, AT2G23118, AT2G23120, AT2G23680, AT2G23700, AT2G23830, AT2G23890, AT2G24140, AT2G24230, AT2G24240, AT2G24285, AT2G24440, AT2G24550, AT2G24755, AT2G25200, AT2G25430, AT2G25480, AT2G25730, AT2G25890, AT2G26200, AT2G26600,
AT2G26730, AT2G26920, AT2G27090, AT2G27228, AT2G27389, AT2G27500, AT2G27850, AT2G28570, AT2G28660, AT2G28770, AT2G29430, AT2G29500, AT2G29520, AT2G29679, AT2G29910, AT2G30160, AT2G30350, AT2G30362, AT2G30600, AT2G30700, AT2G30945, AT2G30990, AT2G31090, AT2G31210, AT2G31490,
AT2G31981, AT2G32070, AT2G32320, AT2G32905, AT2G33000, AT2G33360, AT2G33390, AT2G33435, AT2G33620, AT2G34110, AT2G34140, AT2G34400, AT2G34480, AT2G34590, AT2G34750, AT2G35040, AT2G35050, AT2G35080, AT2G35090, AT2G35155, AT2G35840, AT2G35880, AT2G36130, AT2G36220, AT2G36290,
AT2G36500, AT2G36540, AT2G36550, AT2G36680, AT2G36810, AT2G36835, AT2G37035, AT2G37520, AT2G37530, AT2G37890, AT2G38000, AT2G38180, AT2G38250, AT2G38365, AT2G38610, AT2G38660, AT2G38690, AT2G38695, AT2G38800, AT2G38970, AT2G39170, AT2G39390, AT2G39400, AT2G39410, AT2G39580,
AT2G39725, AT2G40081, AT2G40120, AT2G40260, AT2G40480, AT2G40510, AT2G40520, AT2G40860, AT2G41040, AT2G41090, AT2G41250, AT2G41980, AT2G42140, AT2G42300, AT2G42310, AT2G42388, AT2G42520, AT2G43210, AT2G43370, AT2G43386, AT2G43720, AT2G43990, AT2G44070, AT2G44090, AT2G44130,
AT2G44280, AT2G44310, AT2G44430, AT2G44770, AT2G45126, AT2G45161, AT2G45520, AT2G45530, AT2G45540, AT2G45600, AT2G45670, AT2G45700, AT2G45710, AT2G46150, AT2G46200, AT2G46308, AT2G46360, AT2G46780, AT2G47050, AT2G47350, AT2G47500, AT2G47960, AT2G48000, AT3G01185, AT3G01210,
AT3G01310, AT3G01350, AT3G01380, AT3G01435, AT3G01820, AT3G01830, AT3G01850, AT3G01860, AT3G02330, AT3G02340, AT3G02360, AT3G02370, AT3G02468, AT3G02790, AT3G02840, AT3G02880, AT3G03130, AT3G03270, AT3G03280, AT3G03550, AT3G03770, AT3G03940, AT3G04040, AT3G04140, AT3G04270,
AT3G04350, AT3G04550, AT3G04590, AT3G04850, AT3G04860, AT3G04890, AT3G05220, AT3G05230, AT3G05270, AT3G05470, AT3G05500, AT3G05545, AT3G05675, AT3G05700, AT3G05830, AT3G05975, AT3G06145, AT3G06200, AT3G06480, AT3G06660, AT3G07080, AT3G07110, AT3G07115, AT3G07320, AT3G07450,
AT3G07500, AT3G07510, AT3G07540, AT3G07660, AT3G07760, AT3G07810, AT3G07870, AT3G08600, AT3G08650, AT3G08780, AT3G08790, AT3G09035, AT3G09080, AT3G09085, AT3G09100, AT3G09280, AT3G09340, AT3G09440, AT3G09750, AT3G10526, AT3G10610, AT3G10760, AT3G11280, AT3G11285, AT3G11415,
AT3G11760, AT3G12150, AT3G12180, AT3G12620, AT3G12730, AT3G12840, AT3G13180, AT3G13190, AT3G13223, AT3G13224, AT3G13403, AT3G13404, AT3G13440, AT3G13480, AT3G13500, AT3G13560, AT3G13686, AT3G13760, AT3G13800, AT3G14060, AT3G14067, AT3G14100, AT3G14205, AT3G14390, AT3G14855,
AT3G14910, AT3G15300, AT3G15350, AT3G15380, AT3G15460, AT3G15610, AT3G15630, AT3G15770, AT3G15980, AT3G16180, AT3G16851, AT3G17100, AT3G17580, AT3G17710, AT3G17800, AT3G18773, AT3G19030, AT3G19360, AT3G19390, AT3G19560, AT3G20260, AT3G20300, AT3G20340, AT3G20350, AT3G20820,
AT3G20898, AT3G21140, AT3G21215, AT3G21290, AT3G21351, AT3G21540, AT3G21610, AT3G21690, AT3G21810, AT3G22150, AT3G22275, AT3G22440, AT3G22520, AT3G23255, AT3G23300, AT3G23325, AT3G23470, AT3G23740, AT3G24020, AT3G24100, AT3G24535, AT3G24610, AT3G25480, AT3G25573, AT3G25590,
AT3G25727, AT3G25870, AT3G25910, AT3G26020, AT3G26340, AT3G26470, AT3G26560, AT3G26700, AT3G27150, AT3G27330, AT3G27340, AT3G27416, AT3G27630, AT3G28140, AT3G28900, AT3G30460, AT3G43431, AT3G43610, AT3G44010, AT3G44020, AT3G44330, AT3G44570, AT3G44785, AT3G44790, AT3G45030,
AT3G45730, AT3G45820, AT3G45830, AT3G46450, AT3G47160, AT3G47200, AT3G47210, AT3G47250, AT3G47543, AT3G47550, AT3G47630, AT3G47830, AT3G47850, AT3G47940, AT3G48240, AT3G48275, AT3G48390, AT3G48460, AT3G48510, AT3G49350, AT3G49645, AT3G49810, AT3G49900, AT3G49930, AT3G50370,
AT3G50780, AT3G50880, AT3G51057, AT3G51110, AT3G51180, AT3G51290, AT3G51320, AT3G51325, AT3G51350, AT3G51370, AT3G51500, AT3G51632, AT3G51670, AT3G51710, AT3G52110, AT3G52240, AT3G52250, AT3G52330, AT3G52360, AT3G52740, AT3G52900, AT3G53190, AT3G53390, AT3G53850, AT3G53940,
AT3G54120, AT3G54290, AT3G54360, AT3G54790, AT3G55640, AT3G55780, AT3G56260, AT3G56370, AT3G56410, AT3G56480, AT3G56600, AT3G56760, AT3G56890, AT3G56930, AT3G57100, AT3G57110, AT3G57200, AT3G57400, AT3G57450, AT3G57480, AT3G57710, AT3G58670, AT3G58760, AT3G59110, AT3G59150,
AT3G59250, AT3G59260, AT3G59350, AT3G59580, AT3G59730, AT3G59890, AT3G59910, AT3G59926, AT3G60320, AT3G60490, AT3G60510, AT3G60520, AT3G60690, AT3G61010, AT3G61080, AT3G61100, AT3G61105, AT3G61170, AT3G61670, AT3G61690, AT3G61800, AT3G61810, AT3G61960, AT3G62110, AT3G62270,
AT3G62380, AT3G62580, AT3G62900, AT3G62970, AT3G63233, AT3G63270, AT4G00170, AT4G00200, AT4G00270, AT4G00525, AT4G00870, AT4G00940, AT4G01575, AT4G01700, AT4G01960, AT4G02100, AT4G02400, AT4G02450, AT4G02920, AT4G03030, AT4G03150, AT4G05370, AT4G08360, AT4G08540, AT4G08910,
AT4G10740, AT4G10750, AT4G10910, AT4G11270, AT4G11350, AT4G11440, AT4G11560, AT4G12000, AT4G12050, AT4G12210, AT4G12382, AT4G12710, AT4G13000, AT4G13110, AT4G13530, AT4G13540, AT4G13580, AT4G13990, AT4G14250, AT4G14320, AT4G14330, AT4G14450, AT4G14620, AT4G14622, AT4G14740,
AT4G14900, AT4G14990, AT4G15000, AT4G15080, AT4G15160, AT4G15165, AT4G15450, AT4G15610, AT4G15765, AT4G16140, AT4G16447, AT4G16470, AT4G16510, AT4G16610, AT4G16750, AT4G16765, AT4G16980, AT4G17085, AT4G17453, AT4G17540, AT4G17560, AT4G17565, AT4G17616, AT4G17650, AT4G17720,
AT4G17765, AT4G17800, AT4G17975, AT4G18060, AT4G18070, AT4G18110, AT4G18180, AT4G18580, AT4G18590, AT4G18630, AT4G18820, AT4G19010, AT4G19095, AT4G19140, AT4G19180, AT4G19220, AT4G19360, AT4G19390, AT4G19410, AT4G19460, AT4G19570, AT4G19670, AT4G19985, AT4G21215, AT4G21740,
AT4G21880, AT4G21910, AT4G21920, AT4G22120, AT4G22350, AT4G22360, AT4G22990, AT4G23040, AT4G23490, AT4G23530, AT4G23730, AT4G23880, AT4G24030, AT4G24050, AT4G24231, AT4G24290, AT4G24340, AT4G24480, AT4G24590, AT4G24600, AT4G24610, AT4G24750, AT4G24820, AT4G24920, AT4G25290,
AT4G25300, AT4G25315, AT4G25320, AT4G25433, AT4G25780, AT4G25890, AT4G25920, AT4G26020, AT4G26470, AT4G26483, AT4G26860, AT4G26870, AT4G26950, AT4G27270, AT4G27480, AT4G27595, AT4G27870, AT4G27875, AT4G27880, AT4G28080, AT4G28150, AT4G28300, AT4G28360, AT4G28480, AT4G28703,
AT4G28706, AT4G28890, AT4G28930, AT4G29680, AT4G30670, AT4G30830, AT4G31000, AT4G31290, AT4G31360, AT4G31450, AT4G31510, AT4G31660, AT4G31695, AT4G31880, AT4G31980, AT4G32020, AT4G32140, AT4G32160, AT4G32240, AT4G32285, AT4G32330, AT4G32600, AT4G32620, AT4G32670, AT4G32760,
AT4G32960, AT4G33160, AT4G33565, AT4G33960, AT4G34090, AT4G34600, AT4G34750, AT4G34930, AT4G34950, AT4G35070, AT4G35295, AT4G35500, AT4G35750, AT4G35905, AT4G36520, AT4G36680, AT4G37030, AT4G37220, AT4G37380, AT4G37550, AT4G37608, AT4G37660, AT4G37700, AT4G37810, AT4G38070,
AT4G38780, AT4G38781, AT4G38790, AT4G38900, AT4G39195, AT4G39360, AT4G39580, AT4G39610, AT4G39615, AT4G39630, AT4G39780, AT4G39900, AT5G01200, AT5G01215, AT5G01710, AT5G01712, AT5G01720, AT5G01790, AT5G01800, AT5G01850, AT5G02080, AT5G02420, AT5G02570, AT5G02580, AT5G02670,
AT5G02680, AT5G02811, AT5G02830, AT5G02950, AT5G03250, AT5G03330, AT5G03440, AT5G03445, AT5G03750, AT5G03775, AT5G03970, AT5G03980, AT5G03990, AT5G04090, AT5G04250, AT5G04460, AT5G04520, AT5G04760, AT5G04840, AT5G04920, AT5G04980, AT5G05365, AT5G05450, AT5G05510, AT5G05520,
AT5G05570, AT5G05890, AT5G05985, AT5G06350, AT5G06685, AT5G06700, AT5G06865, AT5G07860, AT5G07910, AT5G08110, AT5G08350, AT5G08540, AT5G08560, AT5G08630, AT5G08690, AT5G08770, AT5G08780, AT5G09370, AT5G09445, AT5G09460, AT5G09461, AT5G09462, AT5G09463, AT5G09540, AT5G09630,
AT5G09755, AT5G09880, AT5G10210, AT5G10290, AT5G10560, AT5G10740, AT5G10745, AT5G10946, AT5G10970, AT5G10990, AT5G11070, AT5G11250, AT5G11480, AT5G11490, AT5G11570, AT5G11580, AT5G11750, AT5G11810, AT5G11970, AT5G11980, AT5G12320, AT5G12350, AT5G12400, AT5G12420, AT5G12930,
AT5G12970, AT5G13030, AT5G13090, AT5G13520, AT5G13770, AT5G13917, AT5G14011, AT5G14120, AT5G14140, AT5G14210, AT5G15022, AT5G15260, AT5G15815, AT5G15820, AT5G15853, AT5G16120, AT5G16200, AT5G16450, AT5G16500, AT5G16590, AT5G16680, AT5G16720, AT5G16810, AT5G17280, AT5G17760,
AT5G17850, AT5G17980, AT5G18130, AT5G18260, AT5G18400, AT5G18403, AT5G18460, AT5G18590, AT5G18610, AT5G18900, AT5G18940, AT5G19120, AT5G19130, AT5G19150, AT5G19151, AT5G19240, AT5G19250, AT5G19510, AT5G19570, AT5G19920, AT5G20050, AT5G20080, AT5G20100, AT5G20220, AT5G20700,
AT5G20840, AT5G21105, AT5G21900, AT5G21960, AT5G22090, AT5G22210, AT5G22780, AT5G23130, AT5G23280, AT5G23405, AT5G23430, AT5G23540, AT5G23610, AT5G23665, AT5G23850, AT5G24130, AT5G24206, AT5G24250, AT5G24320, AT5G24390, AT5G25040, AT5G25050, AT5G26250, AT5G26710, AT5G26990,
AT5G27220, AT5G27510, AT5G27650, AT5G27715, AT5G28630, AT5G28750, AT5G30490, AT5G35180, AT5G35460, AT5G35560, AT5G35960, AT5G35995, AT5G36160, AT5G36230, AT5G37280, AT5G37290, AT5G37310, AT5G37540, AT5G37740, AT5G38010, AT5G38200, AT5G38212, AT5G38220, AT5G38310, AT5G38510,
AT5G38620, AT5G38640, AT5G39330, AT5G40000, AT5G40060, AT5G40250, AT5G40690, AT5G40720, AT5G40860, AT5G40945, AT5G40960, AT5G40970, AT5G41060, AT5G41100, AT5G41330, AT5G41380, AT5G41620, AT5G41750, AT5G41774, AT5G41920, AT5G41940, AT5G41970, AT5G42050, AT5G42110, AT5G42200,
AT5G42220, AT5G42232, AT5G42290, AT5G42310, AT5G42350, AT5G42360, AT5G42470, AT5G42860, AT5G42930, AT5G42940, AT5G43030, AT5G43100, AT5G43210, AT5G43260, AT5G43450, AT5G43540, AT5G43745, AT5G43960, AT5G44040, AT5G44090, AT5G44260, AT5G44283, AT5G44286, AT5G44500, AT5G44530,
AT5G44910, AT5G45030, AT5G45190, AT5G45280, AT5G45440, AT5G45469, AT5G45470, AT5G45480, AT5G45510, AT5G45840, AT5G46595, AT5G46610, AT5G46710, AT5G46780, AT5G47330, AT5G47390, AT5G47400, AT5G47570, AT5G47730, AT5G48200, AT5G48430, AT5G48500, AT5G48650, AT5G48680, AT5G48800,
AT5G48900, AT5G49015, AT5G49040, AT5G49120, AT5G49138, AT5G49220, AT5G49370, AT5G49448, AT5G49470, AT5G49530, AT5G49665, AT5G50000, AT5G50100, AT5G50120, AT5G50150, AT5G50230, AT5G50410, AT5G50450, AT5G51105, AT5G51130, AT5G51180, AT5G51280, AT5G51340, AT5G51440, AT5G51510,
AT5G51560, AT5G51590, AT5G51880, AT5G51920, AT5G52070, AT5G52410, AT5G52660, AT5G52820, AT5G52882, AT5G52901, AT5G53140, AT5G53144, AT5G53220, AT5G53570, AT5G53750, AT5G53930, AT5G53960, AT5G54030, AT5G54050, AT5G54148, AT5G54165, AT5G54630, AT5G55180, AT5G55610, AT5G55860,
AT5G56040, AT5G56140, AT5G56260, AT5G56460, AT5G56560, AT5G56610, AT5G56670, AT5G56790, AT5G56850, AT5G56880, AT5G57120, AT5G57123, AT5G57150, AT5G57181, AT5G57330, AT5G57340, AT5G57580, AT5G57710, AT5G57910, AT5G58030, AT5G58370, AT5G58375, AT5G58640, AT5G59055, AT5G59080,
AT5G59450, AT5G59760, AT5G59830, AT5G59930, AT5G59970, AT5G60190, AT5G60580, AT5G60710, AT5G61120, AT5G61290, AT5G61330, AT5G61450, AT5G61590, AT5G61990, AT5G62130, AT5G62510, AT5G62576, AT5G62620, AT5G62780, AT5G62800, AT5G63100, AT5G63145, AT5G63150, AT5G63180, AT5G63520,
AT5G63640, AT5G63930, AT5G63940, AT5G64220, AT5G64430, AT5G64450, AT5G64550, AT5G64552, AT5G64710, AT5G64880, AT5G64910, AT5G65130, AT5G65290, AT5G65300, AT5G65480, AT5G65560, AT5G65570, AT5G65620, AT5G65860, AT5G65920, AT5G65990, AT5G66050, AT5G66090, AT5G66550, AT5G66580,
AT5G66658, AT5G66820, AT5G66860, AT5G67000, AT5G67460, AT5G67488, AT5G67540, AT5G67550, AT5G67640, ATAUX2-11, ATB BETA, ATBRXL2, ATCHX1, ATE1, ATERDJ2A, ATG18G, ATG18H, ATG8B, ATG8C, ATG8F, ATGP4, ATH1, ATHM2, AtIPCS1, AtIPCS3,
ATK4, ATM2, ATN1, ATR2, AtS40-3, ATSIK, ATSK12, ATSMC2, ATTPS6, AtVEX1, AUR2, AUX1, AZG2, B120, B160, BAG2, BAM4, BAS1, BBX15, BBX21, BBX8, BCA4, BCP1, BGLU40, BGLU47,
BIO2, BKI1, BMY2, BMY3, BOA, BOB1, BOR1, BPM2, BRCA2B, BRCC36A, BRG1, BRL3, BRM, BRXL4, BSL2, BTF3, BTS, bZIP1, bZIP2, BZIP34, bZIP4, bZIP44, bZIP52, bZIP6, BZIP60,
CAM1, CAM4, CAM5, CAT2, CAT6, CAX3, CAX4, CB5-C, CBSX4, CCoAOMT1, CCT1, CCX4, CDC2, CDC48, CDC6, CDF2, CDI, CDKB2;2, CDKD1;1, CDKD1;3, CDS4, CENP-C, CER9, CES101, CEST,
CHB3, CHC1, CHIL, CHR4, CHX9, CID10, CID12, CIPK17, CIPK2, CIPK21, CIPK3, CKA1, CKB2, ckl12, CKL2, CKX7, CLC-C, CLC2, CLE17, CLE18, CLE41, CLE42, CLE44, CLS, CLT3,
CML11, CML38, CMT2, CNGC13, COBL10, COBL7, COL9, COP8, COR27, COR413-PM2, CPD, CPK28, CPK4, CPR5, cPT1, CR4, CRCK2, CRF10, CRF3, CRF4, CRF5, CRF7, CRK1, CRK3, CRLK1,
CRLK2, CRY2, CSLA02, CSLC12, CSLC6, CSLG3, CSN5A, CSTF64, CVP2, CW14, CXE12, CXE5, CXXS1, CYCB2;2, CYCB2;3, CYCD3;1, CYCD3;3, CYCJ18, CYCT1;4, CYP51G1, CYP705A12, CYP705A4, CYP710A3, CYP714A2, CYP715A1,
CYP72A14, CYP72A7, CYS2, CYSA, D6PKL2, DAD2, DAR2, DAR6, DAZ2, DBP1, DCP2, DEAR2, DEG2, DEK1, DFB, DHDPS2, DIC2, DME, DML2, DOGT1, DPA4, DPE2, DREB19, DREB26, DREB2C,
DRL1, DRS1, DRT102, DSI-1VOC, DTA2, DUF2, EB1a, ECA2, ECT2, ECT3, ECT5, EDA16, EDA32, EDA6, EDD1, EDL2, EDR2, EER5, EFE, EHB1, EIF2 BETA, ELF3, ELF4, ELF4-L3, ELF7,
ELIP2, emb1379, emb1644, EMB1873, EMB2754, EMB3006, EMB3120, EML1, EML3, ENDO3, ENH1, ENODL17, ENODL19, ENODL8, ENT6, ERD1, ERD3, ERD5, ERDL6, ERF13, ERF3, ERF7, ERG28, ERS1, ESL1,
ETO1, EXO70C2, EXO70D1, EXPA1, EXPA10, EXPA15, EXPA20, EXPB1, EYE, FAB1C, FBA2, FBP, FBS1, FBS3, FBS4, FC2, FD3, FDM1, FER1, FER3, FER4, Fes1A, Fes1B, FH6, FIB4,
FIP1[V], FKD1, FLA15, FLA17, FLC, FLD, FLOT1, FLP, FP6, FPA, FQR1, FRS4, FRS8, FRS9, FZR2, G-TMT, G1, G18F, GA1, GA2OX2, GAD, GAE4, GAF1, GAI, GAMMA-TIP,
GAMMA-VPE, GAPCP-1, GATL10, GAUT14, GAUT3, GAUT7, GBF2, GCL1, GCN2, GDC1, GDH2, GDI, GDI1, GDPD2, GDPD4, GDU4, GER1, GGH3, GGT1, GGT4, GH9C2, GID1B, GIP1, GLIP4, GLP6,
GLP7, GLR3.3, GLR3.4, GLTP2, GLX2-1, GLYI4, GMII, GPAT3, GPDHp, GPK1, GPP1, GPT1, GPX2, GPX3, GPX4, GPX6, GR, GR-RBP3, GR-RBP6, GRF1, GRF6, GRF9, GRP14, GRP2B, GSH2,
GSL1, GSL11, GSL8, GSTU3, GSTU4, GT18, GT2, GTE2, GTR2, GulLO2, GUN4, HAB1, HAC5, HAE, HAF01, HAI2, HAM1, HAT1, HAT14, HAT3.1, HAT9, HB-12, HB-2, HB-7, HB-8,
HB20, HB22, HCF173, HDA05, HDG1, HDG4, HEMA2, HEXO3, HIR1, HIR2, HIT3, HK3, HKL1, HL, HMGB4, HMGS, HOL2, HON4, HOS10, HR4, HRS1, HSBP, HSF3, HSFB4, HSP17.6II,
HSP70, Hsp70-15, Hsp70-2, HSP81-2, Hsp81.4, HSP91, HTA11, HTA13, HUB1, HVA22C, HVA22H, HVA22K, HVT1, HWS, IAA11, IAA16, IBR5, IDD1, IDD5, IDH-III, IDL1, ILP1, ING1, IQD13, IQD14,
iqd2, iqd32, IQD7, IRX15-L, ISU1, ITN1, ITPK4, J2, J3, JAL33, JAZ10, JAZ11, JAZ8, JMJD5, JR1, KAB1, KAC1, KAN, KAN2, KCO6, KCS2, KCS5, KCS7, KEA1, KEA6,
KICP-02, KIPK, KNAT1, KRP6, KT1, KUP6, KUP9, LAC1, LAG13, LARP1c, LBD4, LCB1, LCL1, LCR, LCR41, LCR60, LCR69, LGO, LHB1B2, LHCB4.3, LHW, LIP1, LLG2, LLG3, LOH2,
LOJ, LON4, LOX4, LPA1, LPP3, LPPepsilon1, LPR1, LRB1, LRX2, LSMT-L, LSP1, LTI78, LUT1, LYM3, MAF1, MAF3, MAF4, MAF5, MAGO, MAKR4, MAKR5, MAKR6, MAN2, MAP3KA, MAP65-1,
MAP70-4, MAPKKK21, MAPKKK6, MAPKKK7, MBD9, MBR2, MCM5, MDH, MEB2, MED10A, MEE44, MEE60, MEKK1, MEMB11, MGT1, MGT10, MGT3, MHK, MIR159a, MIR160c, MIR168a, MIR774a, MIR859, MIRO2, MKK5,
MKP1, ML3, MLH1, MLO1, MLO12, MLO15, MMT, MNS2, MNS3, MOB1-like, MOD1, MORF9, MPK14, MPPalpha, MRB1, MRPL11, mSFC1, MSI1, MT1C, MTHSC70-2, mtLPD2, MYB12, MYB2, MYB36, MYB37,
MYB3R-4, MYB50, MYB52, MYB6, MYB86, MYB88, MYB95, MYBR1, MYC3, NAC036, NAC053, NAC071, NAC1, NAC100, NAC2, NAC3, NAD-ME1, NADP-ME2, NAP1;3, NAPRT2, NAT12, NAT8, NCED3, NDL1, NDP1,
NDPK2, NEK4, Nek7, NET1C, NET1D, NET2D, NET4B, NF-YA4, NF-YA5, NF-YA6, NFD3, NFD6, NGA3, NHX3, NIA2, NIP2;1, NIP4;1, NLA, NOA1, NPGR2, NPH4, NPSN13, NRAMP1, NRP1, NRPB3,
NRPB4, NRPB7, NRPD1A, NRPD7, NSH3, NTF2B, NTL9, NTM1, NTMC2T5.2, NTRB, NTT, NTT1, NUDT7, NUDX13, NUDX15, NUP1, OCT2, OPS, OPT3, OPT5, ORC6, ORS1, OTP85, OVA2, OXP1,
OXS3, p24delta5, PA200, PAB2, PAD1, PAD2, PAH1, PAP1, PAP15, PAP17, PAP18, PAP27, PAP28, PAP8, PAT1, PBA1, PBD1, PBP1, PBS1, PC-MYB1, PCR2, PDE329, PDE331, PDE337, PDE345,
PDIL2-2, PDIL2-3, PDLP6, pEARLI4, PEL1, PEPR1, PETC, PEX11C, PEX11E, PFA-DSP5, PFD6, PFK7, PGIP2, PGR5, PGRL1B, PGSIP7, PHB4, PHO2, Phox4, PHS1, PHT4;2, PHT4;5, PHV, PID, PIL2,
PIMT1, PIP1C, PIP5K6, PIS2, PK1B, PKS2, PLAT3, PLC1, PLC9, PLDALPHA1, PLE, PLL1, PLL4, PLMT, PLP9, PnsB1, PnsL3, POLGAMMA2, PP2-A12, PP2-A14, PP2A-4, PPAN, PPC2, PPD1, PPI2,
PR5K, PRA1.A2, PRA1.A3, PRA1.B4, PRAF1, PRE5, PRF3, PRF5, PROT2, PRR7, PRXCA, PSAD-1, PSAE-1, PSBP-2, PSKR2, PSY, PSY1, PSY1R, PTAC18, PTF1, PUB17, PUB4, PUM19, PUP11, PUR7,
PUT4, PUT5, QKY, QQT2, QS, RAB11c, RAB18, RAB1C, RAB7A, RABA1d, RABA4C, RABA5E, RAC10, RAC6, RAD51C, RALF1, RALFL33, RAN1, Rap2.6L, RAPTOR2, RAV2, RAX2, RBL, RBL14, RBL2,
RBL4, RBOHD, RBP-DR1, RBP47C, RCN1, RCY1, RDUF1, RECQSIM, REV, RGLG1, RGP2, RHC2A, RHF1A, RIN2, RING, RIP2, RK3, RKF3, RKP, RLK902, RLP33, RLP37, RLP44, RLP46, RLP57,
RLT2, RNR1, RNS2, ROC5, ROS4, RP2, RPA70D, RPK1, RPK2, RPL24, RPL27, RPL9, RPN10, RPT1A, RPT4A, RPT5A, RPT6A, RR18, RR3, RR5, RS27A, RSZ22, RTFL10, RTFL11, RTFL12,
RVE1, RVE8, SAE1A, SAG18, SAM-2, SAMDC, SAMTL, SAP18, SAP7, SBH1, SBT3.5, SBTI1.1, SCAB1, SCAMP5, SCL3, SCL30, SCPL11, SCPL19, SCRL22, SCY1, SD2-5, SDH8, SEC6, SEC8, SEP2,
SETH1, SEU, SGA2, SGP1, SGR5, SGS3, SGT1B, SHI, SHP1, SHP2, SHV3, SIAR1, SIB1, SIR, SK1, SK21, SKIP16, SKIP2, SKP2A, sks18, sks9, SKU5, SLAH2, SLD2, SMC5,
SmD3, SMP1, SNAP33, SNG1, SNL2, SNL6, SNOR105, SNRK2.3, SNZ, SOG1, SOL1, SPDS1, SPIK, SPK1, SPL11, SPL2, SPP1, SPP2, SPPA, SPPL4, SPS2F, SPT1, SPX2, SR1, SRFR1,
SRO2, SRO3, SS2, SSR16, ST2A, STT3A, SUC1, SULTR3;4, SUMO5, SUO, SUS2, SUS6, SUT4, SUVH4, SVL3, SVL4, SVP, SWEET4, SWEET8, SWI1, SYP122, SYP23, SYP41, SYP43, SYP71,
TAC1, TAF2, TBL16, TBL27, TBL31, TBL32, TBL35, TCP20, TED4, TEJ, TEM1, TES, TEX1, TFIIB, TFL2, TGA3, TH9, THO2, THY-1, Tic20-I, TIC40, TIF3B1, TIL, TIM23-1, TIM44-2,
TIP2;3, TLP9, TMM, TMN7, TMO6, TMT2, TMT3, TOC64-III, TOM5, TOPP2, TOPP3, TOPP5, TPI, TPPE, TPR14, TPR2, TPR3, TPS4, TRFL7, TRM15, TRM25, TRM28, TRM31, TRM8, TRN2,
TRP1, TSD2, TTL, TTL1, TTL4, TUB3, U3B, UAP56a, UBC13, UBC20, UBC30, UBC4, UBC6, UBP15, UBP16, UBP18, UBP25, UBP3, UBP7, UBQ10, UCC2, UGD1, UGE3, UGP1, UGP3,
UGT72B3, UGT72E2, UGT73B2, UGT76E11, UGT76E2, ULP1D, ULT1, UMAMIT33, UNE1, UPF3, UPL4, UPL5, URE, UXS3, UXS5, UXS6, VAG2, VAL3, VAM3, VAMP721, VAP27-2, VHA-A3, VLN2, VLN4, VOZ1,
VPS2.3, VPS28-1, VPS37-1, VPS60.1, VPS60.2, VPS9B, VTE5, WAT1, WEB1, WIH3, WIN2, WIP1, WNK5, WRKY15, WRKY17, WRKY2, WRKY21, WRKY22, WRKY31, WRKY39, WRKY47, WRKY48, WRKY57, WRKY7, WSIP2,
XBAT34, XLG2, XPB2, XRI1, XT2, XTH8, Y14, YSL3, YSL8, ZAC, ZAT, ZAT7, ZFHD1, ZFN1, ZIGA4, ZR3, ZW9

Transcription factor gene: AT5G62940
